L-leucine degradation in Tieghemostelium lacteum

Class: Amino-acid degradation. Proteins placed by automatic annotation (unreviewed entries).

Sub-pathway: (S)-3-hydroxy-3-methylglutaryl-CoA from 3-isovaleryl-CoA
Step 2 of 3: methylcrotonoyl-CoA carboxylase (EC 6.4.1.4). Genes: DLAC_03436 (A0A152A1Z3)
  3-methylbut-2-enoyl-CoA + hydrogencarbonate + ATP = 3-methyl-(2E)-glutaconyl-CoA + ADP + phosphate + H(+) [RHEA:13589]
